Minicystis-rosea (paromita98/RECONSTRUCTION-OF-GENOME-SCALE-METABOLIC-MODEL): phosphatidylcholine acyl editing
Organism: Minicystis rosea
33 reactions and 2 genes.

reaction | equation | compartment | EC | gene rule | PMID
rxn00873_c0: Butanoate:CoA ligase (AMP-forming) | ATP + CoA + Butyrate → H+ + AMP + PPi + Butyryl-CoA | cytosol | 6.2.1.3 | NZ_CP016211_1_3178765_3177107 or NZ_CP016211_1_8035428_8036978 | -
rxn00947_c0: Palmitate:CoA ligase (AMP-forming) | ATP + CoA + Palmitate → H+ + AMP + PPi + Palmitoyl-CoA | cytosol | 6.2.1.3 | NZ_CP016211_1_3178765_3177107 or NZ_CP016211_1_8035428_8036978 | -
rxn05247_c0: FACOAL140(ISO) | ATP + CoA + fa1 → AMP + PPi + fa1coa | cytosol | 6.2.1.3 | NZ_CP016211_1_3178765_3177107 or NZ_CP016211_1_8035428_8036978 | -
rxn05248_c0: FACOAL150(anteiso) | ATP + CoA + fa4 → AMP + PPi + fa4coa | cytosol | 6.2.1.3 | NZ_CP016211_1_3178765_3177107 or NZ_CP016211_1_8035428_8036978 | -
rxn05249_c0: FACOAL150(ISO) | ATP + CoA + fa3 → AMP + PPi + fa3coa | cytosol | 6.2.1.3 | NZ_CP016211_1_3178765_3177107 or NZ_CP016211_1_8035428_8036978 | -
rxn05250_c0: FACOAL160(ISO) | ATP + CoA + fa6 → AMP + PPi + fa6coa | cytosol | 6.2.1.3 | NZ_CP016211_1_3178765_3177107 or NZ_CP016211_1_8035428_8036978 | -
rxn05251_c0: FACOAL170(anteiso) | ATP + CoA + fa12 → AMP + PPi + fa12coa | cytosol | 6.2.1.3 | NZ_CP016211_1_3178765_3177107 or NZ_CP016211_1_8035428_8036978 | -
rxn05252_c0: FACOAL170(ISO) | ATP + CoA + fa11 → AMP + PPi + fa11coa | cytosol | 6.2.1.3 | NZ_CP016211_1_3178765_3177107 or NZ_CP016211_1_8035428_8036978 | -
rxn05736_c0: acyl-coenzyme A ligase | ATP + CoA + Myristic acid → H+ + AMP + PPi + Myristoyl-CoA | cytosol | 6.2.1.3 | NZ_CP016211_1_3178765_3177107 or NZ_CP016211_1_8035428_8036978 | -
rxn08448_c0: fatty-acid-CoA ligase (decanoate transport via vectoral Co-A coupling) | ATP [cytosol] + CoA [cytosol] + H+ [extracellular space] + Decanoate [extracellular space] → 2 H+ [cytosol] + AMP [cytosol] + PPi [cytosol] + Decanoyl-CoA [cytosol] | several | 6.2.1.3 | NZ_CP016211_1_3178765_3177107 or NZ_CP016211_1_8035428_8036978 | -
rxn08449_c0: fatty-acid-CoA ligase (dodecanoate transport via vectoral Co-A coupling) | ATP [cytosol] + CoA [cytosol] + H+ [extracellular space] + ddca [extracellular space] → 2 H+ [cytosol] + AMP [cytosol] + PPi [cytosol] + Lauroyl-CoA [cytosol] | several | 6.2.1.3 | NZ_CP016211_1_3178765_3177107 or NZ_CP016211_1_8035428_8036978 | -
rxn08450_c0: fatty-acid-CoA ligase (tetradecanoate transport via vectoral Co-A coupling) | ATP [cytosol] + CoA [cytosol] + H+ [extracellular space] + Myristic acid [extracellular space] → 2 H+ [cytosol] + AMP [cytosol] + PPi [cytosol] + Myristoyl-CoA [cytosol] | several | 6.2.1.3 | NZ_CP016211_1_3178765_3177107 or NZ_CP016211_1_8035428_8036978 | -
rxn08451_c0: fatty-acid-CoA ligase (tetradecenoate transport via vectoral Co-A coupling) | ATP [cytosol] + CoA [cytosol] + H+ [extracellular space] + tetradecenoate [extracellular space] → H+ [cytosol] + AMP [cytosol] + PPi [cytosol] + Tetradecenoyl-CoA [cytosol] | several | 6.2.1.3 | NZ_CP016211_1_3178765_3177107 or NZ_CP016211_1_8035428_8036978 | -
rxn08452_c0: fatty-acid-CoA ligase (hexadecanoate transport via vectoral Co-A coupling) | ATP [cytosol] + CoA [cytosol] + H+ [extracellular space] + Palmitate [extracellular space] → 2 H+ [cytosol] + AMP [cytosol] + PPi [cytosol] + Palmitoyl-CoA [cytosol] | several | 6.2.1.3 | NZ_CP016211_1_3178765_3177107 or NZ_CP016211_1_8035428_8036978 | -
rxn08453_c0: fatty-acid-CoA ligase (hexadecenoate transport via vectoral Co-A coupling) | ATP [cytosol] + CoA [cytosol] + H+ [extracellular space] + hexadecenoate [extracellular space] → H+ [cytosol] + AMP [cytosol] + PPi [cytosol] + Hexadecenoyl-CoA [cytosol] | several | 6.2.1.3 | NZ_CP016211_1_3178765_3177107 or NZ_CP016211_1_8035428_8036978 | -
rxn08454_c0: fatty-acid-CoA ligase (octadecanoate transport via vectoral Co-A coupling) | ATP [cytosol] + CoA [cytosol] + H+ [extracellular space] + ocdca [extracellular space] → 2 H+ [cytosol] + AMP [cytosol] + PPi [cytosol] + strcoa [cytosol] | several | 6.2.1.3 | NZ_CP016211_1_3178765_3177107 or NZ_CP016211_1_8035428_8036978 | -
rxn08455_c0: fatty-acid-CoA ligase (octadecenoate transport via vectoral Co-A coupling) | ATP [cytosol] + CoA [cytosol] + H+ [extracellular space] + octadecenoate [extracellular space] → H+ [cytosol] + AMP [cytosol] + PPi [cytosol] + Octadecenoyl-CoA [cytosol] | several | 6.2.1.3 | NZ_CP016211_1_3178765_3177107 or NZ_CP016211_1_8035428_8036978 | -
rxn08456_c0: fatty-acid-CoA ligase (hexanoate transport via vectoral Co-A coupling) | ATP [cytosol] + CoA [cytosol] + H+ [extracellular space] + Hexanoate [extracellular space] → 2 H+ [cytosol] + AMP [cytosol] + PPi [cytosol] + Hexanoyl-CoA [cytosol] | several | 6.2.1.3 | NZ_CP016211_1_3178765_3177107 or NZ_CP016211_1_8035428_8036978 | -
rxn08457_c0: fatty-acid-CoA ligase (octanoate transport via vectoral Co-A coupling) | ATP [cytosol] + CoA [cytosol] + H+ [extracellular space] + octanoate [extracellular space] → 2 H+ [cytosol] + AMP [cytosol] + PPi [cytosol] + Octanoyl-CoA [cytosol] | several | 6.2.1.3 | NZ_CP016211_1_3178765_3177107 or NZ_CP016211_1_8035428_8036978 | -
rxn09444_c0: octanoyl-CoA ligase | ATP + CoA + octanoate → H+ + AMP + PPi + Octanoyl-CoA | cytosol | 6.2.1.3 | NZ_CP016211_1_3178765_3177107 or NZ_CP016211_1_8035428_8036978 | -
rxn09447_c0: fatty-acid--CoA ligase (octadecynoate) | ATP + CoA + octadecynoate → AMP + PPi + Octadecynoyl-CoA | cytosol | 6.2.1.3 | NZ_CP016211_1_3178765_3177107 or NZ_CP016211_1_8035428_8036978 | -
rxn09449_c0: acyl-coenzyme A ligase | ATP + CoA + ocdca → H+ + AMP + PPi + strcoa | cytosol | 6.2.1.3 | NZ_CP016211_1_3178765_3177107 or NZ_CP016211_1_8035428_8036978 | -
rxn09452_c0: acyl-coenzyme A ligase | ATP + CoA + ddca → H+ + AMP + PPi + Lauroyl-CoA | cytosol | 6.2.1.3 | NZ_CP016211_1_3178765_3177107 or NZ_CP016211_1_8035428_8036978 | -
rxn09453_c0: fatty-acid--CoA ligase (decanoate), peroxisomal | ATP + CoA + Decanoate → H+ + AMP + PPi + Decanoyl-CoA | cytosol | 6.2.1.3 | NZ_CP016211_1_3178765_3177107 or NZ_CP016211_1_8035428_8036978 | -
rxn10019_c0: fatty-acid--CoA ligase (Iso-C16:1) | ATP + CoA + Fatty acid (Iso-C16:1) ⇌ H+ + AMP + PPi + Iso-C16:1 CoA | cytosol | 6.2.1.3 | NZ_CP016211_1_3178765_3177107 or NZ_CP016211_1_8035428_8036978 | -
rxn10020_c0: fatty-acid--CoA ligase (anteiso-C17:1) | ATP + CoA + Fatty acid (Anteiso-C17:1) ⇌ H+ + AMP + PPi + Anteiso-C17:1 CoA | cytosol | 6.2.1.3 | NZ_CP016211_1_3178765_3177107 or NZ_CP016211_1_8035428_8036978 | -
rxn10021_c0: fatty-acid--CoA ligase (Iso-C17:1) | ATP + CoA + Fatty acid (Iso-C17:1) ⇌ H+ + AMP + PPi + Iso-C17:1 CoA | cytosol | 6.2.1.3 | NZ_CP016211_1_3178765_3177107 or NZ_CP016211_1_8035428_8036978 | -
rxn10404_c0: fatty-acid--CoA ligase (Iso-C14:0) | ATP + CoA + fa1 → AMP + PPi + Iso-C14:0 CoA | cytosol | 6.2.1.3 | NZ_CP016211_1_3178765_3177107 or NZ_CP016211_1_8035428_8036978 | -
rxn10405_c0: fatty-acid--CoA ligase (anteiso-C15:0) | ATP + CoA + fa4 → AMP + PPi + Anteiso-C15:0 CoA | cytosol | 6.2.1.3 | NZ_CP016211_1_3178765_3177107 or NZ_CP016211_1_8035428_8036978 | -
rxn10406_c0: fatty-acid--CoA ligase (Iso-C15:0) | ATP + CoA + fa3 → AMP + PPi + Iso-C15:0 CoA | cytosol | 6.2.1.3 | NZ_CP016211_1_3178765_3177107 or NZ_CP016211_1_8035428_8036978 | -
rxn10407_c0: fatty-acid--CoA ligase (Iso-C16:0) | ATP + CoA + fa6 → AMP + PPi + Iso-C16:0 CoA | cytosol | 6.2.1.3 | NZ_CP016211_1_3178765_3177107 or NZ_CP016211_1_8035428_8036978 | -
rxn10409_c0: fatty-acid--CoA ligase (Iso-C17:0) | ATP + CoA + fa11 → AMP + PPi + Iso-C17:0 CoA | cytosol | 6.2.1.3 | NZ_CP016211_1_3178765_3177107 or NZ_CP016211_1_8035428_8036978 | -
rxn12282_c0: acyl coa transferase (c18:1(c9)) | ATP + CoA + Oleate → H+ + AMP + PPi + cis-octadec-9-enoyl-coa | cytosol | 6.2.1.3 | NZ_CP016211_1_3178765_3177107 or NZ_CP016211_1_8035428_8036978 | -